AALP_AA8G511500 targets
Arabis alpina, PlantRegMap

Method: promoter motif matches that lie in conserved elements or pass the FunTFBS conservation filter

Targets with a functional binding site (FunTFBS) (200):
AALP_AA1G043500, AALP_AA1G055300, AALP_AA1G055400, AALP_AA1G069900, AALP_AA1G100000, AALP_AA1G118200, AALP_AA1G167900, AALP_AA1G168900, AALP_AA1G180300, AALP_AA1G185000, AALP_AA1G199300, AALP_AA1G232800, AALP_AA1G236400, AALP_AA1G256600, AALP_AA1G258400, AALP_AA1G258500, AALP_AA1G289100, AALP_AA1G305100, AALP_AA1G307500, AALP_AA1G318800, AALP_AA1G342800, AALP_AA2G029300, AALP_AA2G032100, AALP_AA2G033800, AALP_AA2G061000,
AALP_AA2G074800, AALP_AA2G082600, AALP_AA2G100500, AALP_AA2G116500, AALP_AA2G123900, AALP_AA2G145400, AALP_AA2G147800, AALP_AA2G148900, AALP_AA2G149000, AALP_AA2G153500, AALP_AA2G153600, AALP_AA2G186200, AALP_AA2G191600, AALP_AA2G256600, AALP_AA2G260900, AALP_AA3G009700, AALP_AA3G014400, AALP_AA3G014500, AALP_AA3G039000, AALP_AA3G039100, AALP_AA3G049400, AALP_AA3G063800, AALP_AA3G071200, AALP_AA3G080600, AALP_AA3G161200,
AALP_AA3G164300, AALP_AA3G166900, AALP_AA3G187800, AALP_AA3G226900, AALP_AA3G243200, AALP_AA3G271900, AALP_AA3G276400, AALP_AA3G294600, AALP_AA3G359900, AALP_AA3G362300, AALP_AA3G372700, AALP_AA4G026700, AALP_AA4G041000, AALP_AA4G049800, AALP_AA4G052200, AALP_AA4G057800, AALP_AA4G072300, AALP_AA4G083400, AALP_AA4G107200, AALP_AA4G122300, AALP_AA4G152000, AALP_AA4G153500, AALP_AA4G160200, AALP_AA4G162600, AALP_AA4G168300,
AALP_AA4G169200, AALP_AA4G207400, AALP_AA4G232300, AALP_AA4G233000, AALP_AA4G258900, AALP_AA4G260100, AALP_AA5G001400, AALP_AA5G007200, AALP_AA5G032700, AALP_AA5G033300, AALP_AA5G036200, AALP_AA5G082000, AALP_AA5G096000, AALP_AA5G113000, AALP_AA5G121700, AALP_AA5G122700, AALP_AA5G124000, AALP_AA5G134500, AALP_AA5G148000, AALP_AA5G152500, AALP_AA5G158100, AALP_AA5G159200, AALP_AA5G171700, AALP_AA5G181500, AALP_AA5G202300,
AALP_AA5G219000, AALP_AA5G223100, AALP_AA5G254400, AALP_AA5G268000, AALP_AA6G018600, AALP_AA6G025300, AALP_AA6G047100, AALP_AA6G047600, AALP_AA6G070700, AALP_AA6G074900, AALP_AA6G113100, AALP_AA6G116200, AALP_AA6G116300, AALP_AA6G136100, AALP_AA6G139100, AALP_AA6G156000, AALP_AA6G217600, AALP_AA6G231700, AALP_AA6G235000, AALP_AA6G251500, AALP_AA6G269200, AALP_AA6G288900, AALP_AA6G291500, AALP_AA6G293700, AALP_AA6G330600,
AALP_AA6G349300, AALP_AA7G006400, AALP_AA7G023700, AALP_AA7G063800, AALP_AA7G064300, AALP_AA7G068100, AALP_AA7G084100, AALP_AA7G085100, AALP_AA7G092700, AALP_AA7G100400, AALP_AA7G114400, AALP_AA7G129200, AALP_AA7G146100, AALP_AA7G149700, AALP_AA7G163100, AALP_AA7G232600, AALP_AA7G237700, AALP_AA7G243900, AALP_AA7G253500, AALP_AA8G029800, AALP_AA8G033000, AALP_AA8G037000, AALP_AA8G045500, AALP_AA8G045600, AALP_AA8G048200,
AALP_AA8G058800, AALP_AA8G063700, AALP_AA8G064600, AALP_AA8G082300, AALP_AA8G082400, AALP_AA8G087100, AALP_AA8G087200, AALP_AA8G087500, AALP_AA8G090400, AALP_AA8G092600, AALP_AA8G093700, AALP_AA8G137400, AALP_AA8G168100, AALP_AA8G173400, AALP_AA8G199000, AALP_AA8G208400, AALP_AA8G220100, AALP_AA8G231600, AALP_AA8G253900, AALP_AA8G254000, AALP_AA8G257700, AALP_AA8G258600, AALP_AA8G258700, AALP_AA8G292600, AALP_AA8G293200,
AALP_AA8G307400, AALP_AA8G314300, AALP_AA8G314700, AALP_AA8G314800, AALP_AA8G374000, AALP_AA8G377700, AALP_AA8G389600, AALP_AA8G404300, AALP_AA8G426100, AALP_AA8G432300, AALP_AA8G470300, AALP_AA8G476100, AALP_AA8G503500, AALP_AA8G505600, AALP_AA8G513700, AALP_AAs39056U000200, AALP_AAs41740U000200, AALP_AAs42226U000300, AALP_AAs45023U000100, AALP_AAs56467U000200, AALP_AAs57561U000200, AALP_AAs62920U001400, AALP_AAs70859U000100, AALP_AAs74153U000300, KATNA1

Targets with a motif in a conserved element (611):
AALP_AA1G084600, AALP_AA8G457100, AALP_AA8G493100, AALP_AA4G273000, AALP_AA7G174500, AALP_AA5G000600, AALP_AA8G165800, AALP_AA6G034300, AALP_AA2G257200, AALP_AA6G304000, LIP1, AALP_AA4G193000, PFK, AALP_AA1G193600, AALP_AA8G412000, AALP_AA8G089700, AALP_AA3G360500, AALP_AA6G147100, AALP_AA7G213800, AALP_AA2G249200, AALP_AA4G192900, AALP_AA1G260500, AALP_AA1G130500, AALP_AA7G231900, AALP_AA5G080500,
AALP_AA8G423700, AALP_AA6G101400, AALP_AA1G339600, AALP_AA1G245500, AALP_AA5G291700, AALP_AA4G133500, AALP_AA5G000100, AALP_AA8G199800, AALP_AA1G205000, AALP_AAs68437U000400, AALP_AA6G000700, AALP_AA8G129400, AALP_AA4G215700, AALP_AA2G177100, AALP_AA1G134000, AALP_AA1G176100, AALP_AA3G051400, AALP_AA3G141900, AALP_AA6G054000, AALP_AA6G230800, AALP_AA3G204700, AALP_AA5G161200, AALP_AA1G204600, AALP_AA3G083300, AALP_AA4G272500,
AALP_AA6G303600, AALP_AA6G218300, AALP_AA2G214000, AALP_AA3G077700, AALP_AA3G174800, AALP_AA8G165900, AALP_AA6G101300, AALP_AA3G001600, AALP_AA1G196300, AALP_AA8G310800, AALP_AA8G170600, AALP_AA3G022300, AALP_AA7G163000, AALP_AA2G199000, AALP_AA8G116200, AALP_AA4G046600, AALP_AA3G279500, AALP_AA1G091900, AALP_AA8G443900, AALP_AA8G464700, AALP_AA1G038500, AALP_AA3G143200, AALP_AA2G199200, AALP_AA6G038400, AALP_AAs47561U000600,
AALP_AA3G034000, AALP_AA6G197500, AALP_AA5G132900, AALP_AA2G224400, AALP_AA3G207500, AALP_AA2G238600, AALP_AA5G121400, AALP_AA3G092800, AALP_AA2G076200, AALP_AA1G329000, AALP_AA6G210200, AALP_AA4G242900, AALP_AA5G017000, AALP_AA8G503800, AALP_AA2G106400, AALP_AA1G015000, AALP_AA8G092800, AALP_AA7G197000, AALP_AA2G240100, AALP_AA8G109600, AALP_AA4G092900, AALP_AA7G242700, AALP_AA6G084900, AALP_AA8G019700, AALP_AAs48252U000400,
AALP_AA8G261300, AALP_AA4G141400, AALP_AA2G024900, AALP_AA6G234500, AALP_AA7G243100, AALP_AA8G270600, AALP_AA5G000300, AALP_AA2G093100, AALP_AA8G088200, AALP_AA3G031100, AALP_AA8G472600, AALP_AA8G238700, AALP_AA3G105800, AALP_AA8G059900, AALP_AA3G133100, AALP_AA6G157600, AALP_AA6G242200, AALP_AAs50665U000700, AALP_AA1G347600, AALP_AA4G163600, AALP_AA6G130300, AALP_AA7G015900, AALP_AA3G065100, AALP_AA1G193400, AALP_AA3G371700,
AALP_AA1G339500, AALP_AA8G372200, AALP_AA8G176600, AALP_AA3G207400, AALP_AA7G263500, AALP_AA3G270400, AALP_AA8G179700, AALP_AA8G188800, AALP_AA7G260600, AALP_AA1G197000, AALP_AA3G054600, AALP_AA2G213100, AALP_AA5G201900, AALP_AA7G104000, AALP_AA1G276600, AALP_AA5G000200, AALP_AA8G148200, AALP_AA1G041900, AALP_AA6G284400, AALP_AA5G101600, AALP_AA4G204400, AALP_AA6G055100, AALP_AA4G058800, AALP_AA3G009500, AALP_AA7G168300,
AALP_AA6G324400, AALP_AAs66306U000100, AALP_AA2G184500, AALP_AA3G218800, AALP_AA6G146800, AALP_AA8G409900, AALP_AA4G170800, AALP_AA7G119600, AALP_AA6G214700, AALP_AA8G412600, AALP_AA3G104000, AALP_AA8G013900, AALP_AA2G084000, AALP_AA8G420000, AALP_AA5G195000, AALP_AA1G237600, AALP_AA5G150200, AALP_AA5G146900, AALP_AA8G012000, AALP_AA1G192900, AALP_AA2G145500, AALP_AA4G121400, AALP_AA4G203900, AALP_AA3G283700, AALP_AA7G070600,
AALP_AA6G209900, AALP_AA5G247500, AALP_AA7G266700, AALP_AA4G038600, AALP_AA5G230600, AALP_AA8G120600, AALP_AA7G262100, AALP_AA8G199900, AALP_AA6G295000, AALP_AA8G342800, AALP_AA5G121500, AALP_AA7G202000, AALP_AAs74153U000100, AALP_AA6G061800, AALP_AA6G121500, AALP_AA7G130200, AALP_AA5G107300, AALP_AA2G007700, AALP_AA5G161000, AALP_AA5G147000, AALP_AA5G183600, AALP_AA1G285200, AALP_AA7G041000, AALP_AA3G086300, AALP_AA5G174300,
AALP_AA7G232900, AALP_AA8G362000, AALP_AA3G205500, AALP_AA8G028200, AALP_AA1G014500, AALP_AA8G380800, AALP_AA8G092900, AALP_AA4G099600, AALP_AA6G152100, AALP_AA8G446600, AALP_AA8G031500, AALP_AA3G200300, AALP_AAs51321U000500, AALP_AA3G323300, AALP_AA1G029900, AALP_AA7G096000, AALP_AA2G224000, AALP_AA1G250500, AALP_AA5G268900, AALP_AA8G423800, AALP_AA8G354800, AALP_AA6G232900, AALP_AA8G365300, AALP_AA8G067400, AALP_AA3G133000,
AALP_AA8G372100, AALP_AA4G204500, AALP_AA1G319600, AALP_AAs63595U000200, AALP_AA8G436400, AALP_AA5G000400, AALP_AA7G102700, AALP_AA4G243100, AALP_AA5G154500, AALP_AA6G142300, AALP_AAs60811U000100, AALP_AA3G103500, AALP_AAs53505U000200, AALP_AA1G176900, AALP_AA6G136800, AALP_AA4G242800, AALP_AA8G479800, AALP_AA4G059900, AALP_AA1G066200, AALP_AA3G163500, AALP_AAs42697U000500, AALP_AA6G083900, AALP_AA8G195300, AALP_AA4G241400, AALP_AA8G361900,
AALP_AA5G165700, AALP_AA8G162900, AALP_AA7G264500, AALP_AA1G341900, AALP_AA6G195700, AALP_AA1G301700, AALP_AA1G273600, AALP_AA8G118500, AALP_AA2G249300, AALP_AA2G188600, AALP_AA1G009000, AALP_AA8G512100, AALP_AA8G423100, AALP_AA8G163800, AALP_AA2G006400, AALP_AA1G055200, AALP_AA6G285500, AALP_AA8G502100, AALP_AA8G060700, AALP_AA6G303700, AALP_AA8G370900, AALP_AA4G073800, AALP_AA3G052700, AALP_AA4G147100, AALP_AA2G073500,
AALP_AA1G333700, AALP_AA3G210100, AALP_AA5G292800, AALP_AA5G267800, AALP_AA3G253000, AALP_AA8G132000, AALP_AA1G188000, AALP_AA3G127900, AALP_AA3G348000, AALP_AA4G238500, AALP_AA5G042400, AALP_AA8G274500, AALP_AA8G511500, AALP_AA7G083900, AALP_AA1G045900, AALP_AA8G017500, AALP_AA8G487600, AALP_AA8G114900, AALP_AA6G301200, AALP_AA4G220300, AALP_AA8G342700, AALP_AA6G086000, AALP_AA1G204800, AALP_AA8G109100, AALP_AA3G143300,
AALP_AA6G038700, AALP_AA3G104100, AALP_AA4G272400, AALP_AA3G067000, AALP_AA8G198600, AALP_AA8G460800, AALP_AA8G216100, AALP_AA5G093200, AALP_AA6G339800, AALP_AA7G174400, AALP_AA4G142600, AALP_AA3G066900, AALP_AA4G035600, AALP_AA2G099700, AALP_AA4G120400, AALP_AA4G126200, AALP_AA1G199400, AALP_AA3G201300, AALP_AAs66884U000100, AALP_AA8G201300, AALP_AA6G285100, AALP_AA6G192300, AALP_AA8G191100, AALP_AA7G161000, AALP_AA6G307100,
AALP_AA5G086100, AALP_AA5G018400, AALP_AA8G455800, AALP_AAs55560U000700, AALP_AA3G100000, AALP_AA1G046000, AALP_AA8G334100, AALP_AA8G444000, AALP_AA5G188400, AALP_AA2G055200, AALP_AA5G145900, AALP_AA7G222000, AALP_AA3G332200, AALP_AA2G216800, AALP_AA2G135600, AALP_AA2G184600, AALP_AA4G120500, AALP_AA3G226700, AALP_AA6G256600, AALP_AA3G017000, AALP_AA7G036400, AALP_AA8G099100, AALP_AA8G208700, AALP_AA2G176400, AALP_AA3G012200,
AALP_AA1G202700, AALP_AA7G076900, AALP_AA2G236300, AALP_AAs39140U000300, AALP_AA7G246200, AALP_AA6G144600, AALP_AA1G149600, AALP_AA7G004300, AALP_AA5G136900, AALP_AA2G182200, AALP_AA1G041000, AALP_AA3G135100, AALP_AA2G047000, AALP_AA3G222600, MED4, AALP_AA6G208000, AALP_AA8G346900, AALP_AA4G064300, AALP_AA5G114700, AALP_AA1G306300, AALP_AA8G510400, AALP_AA8G083700, AALP_AA6G208700, AALP_AA3G170500, AALP_AA8G367800,
AALP_AAs55493U000100, AALP_AA6G000600, AALP_AA4G051700, AALP_AA5G091500, AALP_AA4G130300, AALP_AA4G186400, AALP_AA7G018600, AALP_AA4G243200, AALP_AA6G226900, AALP_AA6G358300, AALP_AA7G161100, AALP_AA5G226200, AALP_AA8G059400, AALP_AA5G155400, AALP_AA8G374700, AALP_AA1G330200, AALP_AA2G207300, AALP_AA3G369900, AALP_AA8G340900, AALP_AA1G282900, AALP_AA3G277300, AALP_AA4G111900, AALP_AA1G230400, AALP_AA5G234200, AALP_AA1G204700,
AALP_AA1G224000, AALP_AA3G080000, AALP_AA1G333000, AALP_AAs64104U000500, AALP_AA8G261400, AALP_AA4G038500, AALP_AA7G015200, AALP_AAs53505U000100, AALP_AAs59600U000200, AALP_AA8G494200, AALP_AA3G009400, AALP_AA8G375900, AALP_AA7G086700, AALP_AA6G017800, AALP_AA1G018300, AALP_AA1G196400, AALP_AA3G110600, AALP_AA4G000200, AALP_AA4G032800, AALP_AA5G158500, AALP_AA8G050000, AALP_AA6G139900, AALP_AA1G158800, AALP_AA6G082500, AALP_AA1G177200,
AALP_AA7G252700, AALP_AA4G231200, AALP_AA2G085700, AALP_AA3G083200, AALP_AA8G297800, AALP_AA3G146600, AALP_AA6G299100, AALP_AA2G236500, AALP_AA1G320300, AALP_AA1G312200, AALP_AA5G293500, AALP_AA1G244000, AALP_AA2G254900, AALP_AA7G068300, AALP_AA5G062500, AALP_AA4G037900, AALP_AA6G265800, AALP_AA2G071300, AALP_AA8G460100, AALP_AA3G082600, AALP_AA4G157200, AALP_AA6G045100, AALP_AA6G284300, AALP_AA8G031600, AALP_AA3G091400,
AALP_AA2G220500, AALP_AA2G133300, AALP_AA3G000100, AALP_AA5G201800, AALP_AA1G180000, AALP_AA8G245300, AALP_AAs42393U000600, AALP_AA1G318600, AALP_AA8G494700, AALP_AA1G015200, AALP_AA3G182900, AALP_AA1G072700, AALP_AA5G036000, AALP_AA6G276000, AALP_AA3G135700, AALP_AA1G248800, AALP_AA1G215200, AALP_AA8G009600, AALP_AA8G106100, AALP_AA4G037800, AALP_AA5G210700, AALP_AA3G230400, AALP_AA1G174400, AALP_AA7G268100, AALP_AA1G065800,
AALP_AA8G499900, AALP_AA7G115000, AALP_AA5G197800, AALP_AA7G118300, AALP_AA8G210900, AALP_AA5G234500, AALP_AA3G224700, AALP_AA8G101600, AALP_AA6G164800, AALP_AA2G132400, AALP_AA2G095600, AALP_AA7G022200, AALP_AA2G170100, AALP_AA5G293100, AALP_AA2G095900, AALP_AA8G212300, AALP_AA8G049900, AALP_AA1G038200, AALP_AA6G017700, AALP_AA5G004100, AALP_AA7G276000, AALP_AA3G048200, AALP_AAs61025U000300, AALP_AA1G295600, AALP_AAs50780U000100,
AALP_AA8G145700, AALP_AA5G165600, AALP_AA4G233100, AALP_AA7G258400, AALP_AA3G116300, AALP_AA1G222500, AALP_AA3G083900, AALP_AA2G156500, AALP_AA5G214700, AALP_AA8G024000, AALP_AA7G277500, AALP_AA8G043500, AALP_AA3G004100, AALP_AA3G263700, AALP_AA2G193400, AALP_AA2G152000, AALP_AA8G000300, AALP_AA3G242300, AALP_AA2G125800, AALP_AA5G051700, AALP_AA8G002800, AALP_AA1G308800, AALP_AA1G171200, AALP_AA3G115600, AALP_AA1G174600,
AALP_AAs52928U000100, AALP_AA3G337400, AALP_AA6G105200, AALP_AA8G277600, AALP_AA6G348200, AALP_AA1G230600, AALP_AA8G288400, AALP_AA6G010700, AALP_AA3G212300, AALP_AA8G481600, AALP_AA5G114800, AALP_AA3G355200, AALP_AA3G102800, AALP_AAs65529U000400, AALP_AA5G093300, AALP_AA3G079200, AALP_AA8G364800, AALP_AA8G170400, AALP_AA8G131900, AALP_AA4G147200, AALP_AA4G238600, AALP_AA8G061800, AALP_AA8G203300, AALP_AA1G225500, AALP_AA1G154400,
AALP_AA2G223900, AALP_AA5G290700, AALP_AA5G172200, AALP_AA1G157100, AALP_AA1G258100, AALP_AA6G303900, AALP_AA3G011500, AALP_AA6G292700, AALP_AA6G078300, AALP_AA6G299200, AALP_AA2G178400, AALP_AA1G280700, AALP_AA1G255900, AALP_AA2G031400, AALP_AA7G043400, AALP_AA1G263300, AALP_AA5G097600, AALP_AA3G315700, AALP_AA6G203500, AALP_AA3G160300, AALP_AA1G266200, AALP_AA5G000700, AALP_AA8G494500, AALP_AA8G288500, AALP_AA8G306300,
AALP_AA6G259000, AALP_AA2G253300, AALP_AA6G291300, AALP_AA8G129500, AALP_AA8G029500, AALP_AA3G031200, AALP_AAs74346U000200, AALP_AA8G040200, AALP_AA8G088900, AALP_AA2G058500, AALP_AA5G236300, AALP_AA1G022900, AALP_AA8G494100, AALP_AA8G339200, AALP_AA5G225800, AALP_AA8G183600, AALP_AA5G062100, AALP_AA6G068100, AALP_AA3G137200, AALP_AA2G046200, AALP_AA8G388000, AALP_AA3G371800, AALP_AA7G196800, AALP_AAs65178U000100, AALP_AA8G403600,
AALP_AA1G125800, AALP_AA8G094200, AALP_AA7G207500, AALP_AA7G084400, AALP_AA3G198200, AALP_AA3G093400, AALP_AA3G103100, AALP_AA4G136200, AALP_AA4G128000, AALP_AA2G223400, AALP_AA3G135300
